# Purine metabolism - Spiroplasma corruscae
KEGG pathway scou00230
Organism: Spiroplasma corruscae (Prokaryotes > Bacteria > Mycoplasmatota > Spiroplasma)
Genes are placed on KEGG's reference pathway by orthology. The organism may not use every step.
Class: Metabolism > Nucleotide metabolism

De novo purine biosynthesis, PRPP + glutamine => IMP (module M00048, complete in this genome):
Step 1: 5-Phospho-alpha-D-ribose 1-diphosphate + L-Glutamine => 5-Phosphoribosylamine. 5-Phosphoribosylamine + Diphosphate + L-Glutamate <=> L-Glutamine + 5-Phospho-alpha-D-ribose 1-diphosphate + H2O (R01072, EC 2.4.2.14). Catalysed by amidophosphoribosyltransferase: purF (SCORR_v1c09040).
Step 2: 5-Phosphoribosylamine => 5'-Phosphoribosylglycinamide. ATP + 5-Phosphoribosylamine + Glycine <=> ADP + Orthophosphate + 5'-Phosphoribosylglycinamide (R04144, EC 6.3.4.13). Catalysed by phosphoribosylamine---glycine ligase: purD (SCORR_v1c09000).
Step 3: 5'-Phosphoribosylglycinamide => 5'-Phosphoribosyl-N-formylglycinamide. 10-Formyltetrahydrofolate + 5'-Phosphoribosylglycinamide <=> Tetrahydrofolate + 5'-Phosphoribosyl-N-formylglycinamide (R04325, EC 2.1.2.2). Catalysed by phosphoribosylglycinamide formyltransferase 1: purN (SCORR_v1c09020).
Step 4: 5'-Phosphoribosyl-N-formylglycinamide => 2-(Formamido)-N1-(5'-phosphoribosyl)acetamidine. ATP + 5'-Phosphoribosyl-N-formylglycinamide + L-Glutamine + H2O <=> ADP + Orthophosphate + 2-(Formamido)-N1-(5'-phosphoribosyl)acetamidine + L-Glutamate (R04463, EC 6.3.5.3). Catalysed by phosphoribosylformylglycinamidine synthase: purL (SCORR_v1c09060).
Step 5: 2-(Formamido)-N1-(5'-phosphoribosyl)acetamidine => Aminoimidazole ribotide. ATP + 2-(Formamido)-N1-(5'-phosphoribosyl)acetamidine <=> ADP + Orthophosphate + Aminoimidazole ribotide (R04208, EC 6.3.3.1). Catalysed by phosphoribosylformylglycinamidine cyclo-ligase: purM (SCORR_v1c09030).
Step 6: Aminoimidazole ribotide => 5-Carboxyamino-1-(5-phospho-D-ribosyl)imidazole. ATP + Aminoimidazole ribotide + HCO3- <=> ADP + Orthophosphate + 5-Carboxyamino-1-(5-phospho-D-ribosyl)imidazole (R07404, EC 6.3.4.18). Catalysed by 5-(carboxyamino)imidazole ribonucleotide synthase: purK (SCORR_v1c09070).
Step 7: 5-Carboxyamino-1-(5-phospho-D-ribosyl)imidazole <=> 1-(5-Phospho-D-ribosyl)-5-amino-4-imidazolecarboxylate (R07405, EC 5.4.99.18). Catalysed by 5-(carboxyamino)imidazole ribonucleotide mutase: purE (SCORR_v1c09080).
Step 8: 1-(5-Phospho-D-ribosyl)-5-amino-4-imidazolecarboxylate <=> 1-(5'-Phosphoribosyl)-5-amino-4-(N-succinocarboxamide)-imidazole. ATP + 1-(5-Phospho-D-ribosyl)-5-amino-4-imidazolecarboxylate + L-Aspartate <=> ADP + Orthophosphate + 1-(5'-Phosphoribosyl)-5-amino-4-(N-succinocarboxamide)-imidazole (R04591, EC 6.3.2.6). Catalysed by phosphoribosylaminoimidazole-succinocarboxamide synthase: purC (SCORR_v1c09050).
Step 9: 1-(5'-Phosphoribosyl)-5-amino-4-(N-succinocarboxamide)-imidazole <=> 1-(5'-Phosphoribosyl)-5-amino-4-imidazolecarboxamide. 1-(5'-Phosphoribosyl)-5-amino-4-(N-succinocarboxamide)-imidazole <=> Fumarate + 1-(5'-Phosphoribosyl)-5-amino-4-imidazolecarboxamide (R04559, EC 4.3.2.2). Catalysed by adenylosuccinate lyase: purB (SCORR_v1c09840).
Step 10: 1-(5'-Phosphoribosyl)-5-amino-4-imidazolecarboxamide => 1-(5'-Phosphoribosyl)-5-formamido-4-imidazolecarboxamide. 10-Formyltetrahydrofolate + 1-(5'-Phosphoribosyl)-5-amino-4-imidazolecarboxamide <=> Tetrahydrofolate + 1-(5'-Phosphoribosyl)-5-formamido-4-imidazolecarboxamide (R04560, EC 2.1.2.3). Catalysed by phosphoribosylaminoimidazolecarboxamide formyltransferase / IMP cyclohydrolase: purH (SCORR_v1c09010).
Step 11: 1-(5'-Phosphoribosyl)-5-formamido-4-imidazolecarboxamide <=> IMP. IMP + H2O <=> 1-(5'-Phosphoribosyl)-5-formamido-4-imidazolecarboxamide (R01127, EC 3.5.4.10). Catalysed by phosphoribosylaminoimidazolecarboxamide formyltransferase / IMP cyclohydrolase: purH.

Guanine ribonucleotide biosynthesis, IMP => GDP,GTP (module M00050, partly present):
Step 1: IMP => Xanthosine 5'-phosphate. IMP + NAD+ + H2O <=> Xanthosine 5'-phosphate + NADH + H+ (R01130, EC 1.1.1.205). Catalysed by IMP dehydrogenase: guaB (SCORR_v1c01010).
Step 2: Xanthosine 5'-phosphate => GMP. ATP + Xanthosine 5'-phosphate + Ammonia <=> AMP + Diphosphate + GMP (R01230, EC 6.3.5.2). Catalysed by GMP synthase (glutamine-hydrolysing): guaA (SCORR_v1c01000). Alternatively: ATP + Xanthosine 5'-phosphate + L-Glutamine + H2O <=> AMP + Diphosphate + GMP + L-Glutamate (R01231, EC 6.3.5.2). Catalysed by GMP synthase (glutamine-hydrolysing): guaA.
Step 3: GMP <=> GDP. ATP + GMP <=> ADP + GDP (R00332, EC 2.7.4.8). Catalysed by guanylate kinase: gmk (SCORR_v1c01730).
Step 4: GDP <=> GTP. Reaction R00330. No gene is listed for this step.

Adenine ribonucleotide biosynthesis, IMP => ADP,ATP (module M00049, partly present):
Step 1: IMP => N6-(1,2-Dicarboxyethyl)-AMP. GTP + IMP + L-Aspartate <=> GDP + Orthophosphate + N6-(1,2-Dicarboxyethyl)-AMP (R01135, EC 6.3.4.4). Catalysed by adenylosuccinate synthase: purA (SCORR_v1c09850).
Step 2: N6-(1,2-Dicarboxyethyl)-AMP => AMP. N6-(1,2-Dicarboxyethyl)-AMP <=> Fumarate + AMP (R01083, EC 4.3.2.2). Catalysed by adenylosuccinate lyase: purB.
Step 3: AMP <=> ADP. ATP + AMP <=> 2 ADP (R00127, EC 2.7.4.3). Catalysed by adenylate kinase: adk (SCORR_v1c09200).
Step 4: ADP <=> ATP. Reaction R00331. No gene is listed for this step.

Further reactions:
- Inosine <=> Hypoxanthine. Inosine + Orthophosphate <=> Hypoxanthine + alpha-D-Ribose 1-phosphate (R01863, EC 2.4.2.1). Catalysed by purine-nucleoside phosphorylase: deoD (SCORR_v1c00740).
- Guanosine <=> Guanine. Guanosine + Orthophosphate <=> Guanine + alpha-D-Ribose 1-phosphate (R02147, EC 2.4.2.1). Catalysed by purine-nucleoside phosphorylase: deoD.
- D-Ribose 5-phosphate => 5-Phospho-alpha-D-ribose 1-diphosphate. ATP + D-Ribose 5-phosphate <=> AMP + 5-Phospho-alpha-D-ribose 1-diphosphate (R01049, EC 2.7.6.1). Catalysed by ribose-phosphate pyrophosphokinase: prs (SCORR_v1c09870).
- 1-(5'-Phosphoribosyl)-5-amino-4-imidazolecarboxamide <=> 5-Amino-4-imidazolecarboxyamide. 1-(5'-Phosphoribosyl)-5-amino-4-imidazolecarboxamide + Diphosphate <=> 5-Amino-4-imidazolecarboxyamide + 5-Phospho-alpha-D-ribose 1-diphosphate (R04378, EC 2.4.2.7). Catalysed by adenine phosphoribosyltransferase: apt (SCORR_v1c03510).
- Hypoxanthine => IMP. IMP + Diphosphate <=> Hypoxanthine + 5-Phospho-alpha-D-ribose 1-diphosphate (R01132, EC 2.4.2.8). Catalysed by hypoxanthine phosphoribosyltransferase: hprT (SCORR_v1c02970), hprT (SCORR_v1c08580), hprT (SCORR_v1c09830).
- Adenine <=> Deoxyadenosine. Deoxyadenosine + Orthophosphate <=> Adenine + 2-Deoxy-D-ribose 1-phosphate (R02557, EC 2.4.2.1). Catalysed by purine-nucleoside phosphorylase: deoD.
- dAMP <=> dADP. ATP + dAMP <=> ADP + dADP (R01547, EC 2.7.4.3). Catalysed by adenylate kinase: adk.
- Deoxyinosine <=> Hypoxanthine. Deoxyinosine + Orthophosphate <=> Hypoxanthine + 2-Deoxy-D-ribose 1-phosphate (R02748, EC 2.4.2.1). Catalysed by purine-nucleoside phosphorylase: deoD.
- AMP <=> Adenine. AMP + Diphosphate <=> Adenine + 5-Phospho-alpha-D-ribose 1-diphosphate (R00190, EC 2.4.2.7). Catalysed by adenine phosphoribosyltransferase: apt.
- Adenosine <=> Adenine. Adenosine + Orthophosphate <=> Adenine + alpha-D-Ribose 1-phosphate (R01561, EC 2.4.2.1). Catalysed by purine-nucleoside phosphorylase: deoD.
- Xanthine => Xanthosine 5'-phosphate. Xanthosine 5'-phosphate + Diphosphate <=> Xanthine + 5-Phospho-alpha-D-ribose 1-diphosphate (R02142, EC 2.4.2.8). Catalysed by hypoxanthine phosphoribosyltransferase: hprT.
- Xanthosine <=> Xanthine. Xanthosine + Orthophosphate <=> Xanthine + alpha-D-Ribose 1-phosphate (R02297, EC 2.4.2.1). Catalysed by purine-nucleoside phosphorylase: deoD.
- Carbamoyl phosphate => HCO3- + Ammonia. ATP + Ammonia + HCO3- <=> ADP + Carbamoyl phosphate + H2O (R00150, EC 2.7.2.2). Catalysed by carbamate kinase: arcC (SCORR_v1c06760).
- ADP => dADP. dADP + Thioredoxin disulfide + H2O <=> Thioredoxin + ADP (R02017, EC 1.17.4.1). Catalysed by ribonucleoside-diphosphate reductase alpha chain: nrdE (SCORR_v1c00930); ribonucleoside-diphosphate reductase beta chain: nrdF (SCORR_v1c00910).
- ATP => dATP. ATP + Formate <=> dATP + CO2 + H2O (R11634, EC 1.1.98.6). Catalysed by ribonucleoside-triphosphate reductase (formate): nrdD (SCORR_v1c00750).
- GMP => IMP. IMP + Ammonia + NADP+ <=> GMP + NADPH + H+ (R01134, EC 1.7.1.7). Catalysed by GMP reductase: guaC (SCORR_v1c03770).
- Guanine => GMP. GMP + Diphosphate <=> Guanine + 5-Phospho-alpha-D-ribose 1-diphosphate (R01229, EC 2.4.2.8). Catalysed by hypoxanthine phosphoribosyltransferase: hprT.
- GDP => dGDP. dGDP + Thioredoxin disulfide + H2O <=> GDP + Thioredoxin (R02019, EC 1.17.4.1). Catalysed by ribonucleoside-diphosphate reductase alpha chain: nrdE; ribonucleoside-diphosphate reductase beta chain: nrdF.
- dGTP => dGMP. dGTP + H2O <=> dGMP + Diphosphate (R01855, EC 3.6.1.-). Catalysed by XTP/dITP diphosphohydrolase: rdgB (SCORR_v1c03400).
- dGMP <=> dGDP. ATP + dGMP <=> ADP + dGDP (R02090, EC 2.7.4.8). Catalysed by guanylate kinase: gmk.
- N6-Succino-2-amino-2'-deoxyadenylate => dZMP. N6-Succino-2-amino-2'-deoxyadenylate <=> dZMP + Fumarate (R12851, EC 4.3.2.2). Catalysed by adenylosuccinate lyase: purB.
- dZMP => dZDP. dZMP + ATP <=> dZDP + ADP (R12852, EC 2.7.4.8). Catalysed by guanylate kinase: gmk.
- Deoxyguanosine <=> Guanine. Deoxyguanosine + Orthophosphate <=> Guanine + 2-Deoxy-D-ribose 1-phosphate (R01969, EC 2.4.2.1). Catalysed by purine-nucleoside phosphorylase: deoD.
- GTP => Guanosine 3'-diphosphate 5'-triphosphate. ATP + GTP <=> AMP + Guanosine 3'-diphosphate 5'-triphosphate (R00429, EC 2.7.6.5). Catalysed by GTP diphosphokinase / guanosine-3',5'-bis(diphosphate) 3'-diphosphatase: relA (SCORR_v1c03520).
- Guanosine 3',5'-bis(diphosphate) <=> GDP. Guanosine 3',5'-bis(diphosphate) + H2O <=> GDP + Diphosphate (R00336, EC 3.1.7.2). Catalysed by GTP diphosphokinase / guanosine-3',5'-bis(diphosphate) 3'-diphosphatase: relA.
- GTP => dGTP. GTP + Formate <=> dGTP + CO2 + H2O (R11633, EC 1.1.98.6). Catalysed by ribonucleoside-triphosphate reductase (formate): nrdD.
- ITP => IMP. ITP + H2O <=> IMP + Diphosphate (R00720, EC 3.6.1.66). Catalysed by XTP/dITP diphosphohydrolase: rdgB.
- alpha-D-Ribose 1-phosphate <=> D-Ribose 5-phosphate (R01057, EC 5.4.2.2). Catalysed by phosphoglucomutase: manB (SCORR_v1c07590).
- XTP => Xanthosine 5'-phosphate. XTP + H2O <=> Xanthosine 5'-phosphate + Diphosphate (R02720, EC 3.6.1.66). Catalysed by XTP/dITP diphosphohydrolase: rdgB.
- dITP => 2'-Deoxyinosine 5'-phosphate. dITP + H2O <=> 2'-Deoxyinosine 5'-phosphate + Diphosphate (R03531, EC 3.6.1.66). Catalysed by XTP/dITP diphosphohydrolase: rdgB.
- 2',3'-Cyclic AMP => 3'-AMP. 2',3'-Cyclic AMP + H2O <=> 3'-AMP (R03537, EC 3.1.4.16). Catalysed by 2',3'-cyclic-nucleotide 2'-phosphodiesterase: SCORR_v1c01970.
- 2',3'-Cyclic GMP => Guanosine 3'-phosphate. 2',3'-Cyclic GMP + H2O <=> Guanosine 3'-phosphate (R05135, EC 3.1.4.16). Catalysed by 2',3'-cyclic-nucleotide 2'-phosphodiesterase: SCORR_v1c01970.

Modules complete in this genome:
- De novo purine biosynthesis, PRPP + glutamine => IMP (M00048)
- PRPP biosynthesis, ribose-5P => PRPP (M00005)
